L-aspartate degradation II

Organism: Ricinus communis
Source: CastorbeanCyc enzyme list, placed on PMN pathways by enzyme name (computationally predicted pathway/genome database)

Identifier: MALATE-ASPARTATE-SHUTTLE-PWY
Pathway class: Generation of Precursor Metabolites and Energy
Evidence in the reference record: computational

Summary (from the reference record of this pathway):
In this eukaryotic route of aspartate degradation, aspartate is converted to malate as part of the reversible malate-aspartate shuttle. This pathway spans the mitochondrial and cytoplasmic spaces, transferring reducing equivalents across the mitochondrial membrane. It is one of several shuttle mechanisms used to transfer electrons from cytosolic NADH produced by glycolysis into the mitochondrion, because NADH itself cannot cross the inner mitochondrial membrane. Inside the mitochondrion, NADH can be oxidized by the electron transport chain to produce ATP.

In the cytosolic reactions of this shuttle shown here, oxaloacetate produced by transamination of aspartate is reduced to malate by electrons from NADH. Malate is transported into the mitochondrial matrix via the malate-α-ketoglutarate carrier. There, malate is oxidized by NAD+ back to oxaloacetate, forming NADH. Mitochondrial oxaloacetate (which also does not readily cross the inner mitochondrial membrane) is transaminated to aspartate, which can be transported back to the cytosol via the glutamate-aspartate carrier. In the cytosol, oxaloacetate is regenerated by transamination of aspartate. Because this shuttle is reversible, electrons from NADH are brought into the mitochondrion when the NADH/NAD+ ratio is higher in the cytosol than in the mitochondrial matrix. The malate-aspartate shuttle yields approximately 3 molecules of ATP per molecule of cytosolic NADH [Voet04].

In mammals, this shuttle is found in liver, heart and kidney. The malate-aspartate shuttle may be present in fungi [PMID 14622413]. In plants, however, a malate/oxaloacetate shuttle has been described [PMID 14671011].

In another route of aspartate degradation in eukaryotes and prokaryotes, aspartate is converted to the corresponding keto acid, oxaloacetate (a TCA cycle I (prokaryotic) intermediate), by the transamination reaction shown here (see pathway L-aspartate degradation I). This reversible reaction also biosynthesizes aspartate (see pathway L-aspartate biosynthesis). In addition, aspartate is a precursor for many other compounds including lysine, threonine, methionine and NAD+ (see aspartate superpathway and pathway L-aspartate biosynthesis). In mammals and most land vertebrates, aspartate can also be degraded by entering the urea cycle at the point of citrulline, and is ultimately converted to fumarate (see pathway urea cycle). In prokaryotes, aspartate can be degraded to fumarate by aspartate ammonia-lyase (see pathway L-glutamate degradation II).

Reaction steps:
1. L-aspartate + 2-oxoglutarate <=> oxaloacetate + L-glutamate (EC 2.6.1.1; ASPAMINOTRANS-RXN)
   enzyme: aspartate transaminase, encoded by 49441.T000001, 29912.T000227, 30015.T000012, 28738.T000001, 28815.T000001, 30147.T000438, 29794.T000144, 29794.T000145, 32285.T000001, 29848.T000123, 29877.T000004
2. oxaloacetate + NADH + H+ <=> (S)-malate + NAD+ (EC 1.1.1.37; MALATE-DEH-RXN)
   enzyme: malate dehydrogenase, encoded by 29912.T000173, 28633.T000002, 28830.T000014, 28872.T000008, 30099.T000003, 29200.T000001, 29200.T000002, 30138.T000243, 30146.T000087, 30150.T000004, 30174.T000198, 29794.T000105, 30828.T000001, 33210.T000003, 35212.T000002, 29900.T000052

Genes (27): 49441.T000001, 29912.T000227, 30015.T000012, 28738.T000001, 28815.T000001, 30147.T000438, 29794.T000144, 29794.T000145, 32285.T000001, 29848.T000123, 29877.T000004, 29912.T000173, 28633.T000002, 28830.T000014, 28872.T000008, 30099.T000003, 29200.T000001, 29200.T000002, 30138.T000243, 30146.T000087, 30150.T000004, 30174.T000198, 29794.T000105, 30828.T000001, 33210.T000003, 35212.T000002, 29900.T000052
